One subsystem of EMBL GEMs Atopostipes suicloacalis DSM 15692, a genome-scale metabolic model of Atopostipes suicloacalis DSM 15692: 9 reactions and 8 genes.
The model file names no subsystems; reactions are grouped by the subsystem or pathway that their identifiers have in BiGG, VMH, KEGG or MetaCyc, so a group may be only a fragment of its pathway.

1. Glucose 6-phosphate dehydrogenase, EC 1.1.1.49
   D-Glucose 6-phosphate + NADP+ <-> 6-phospho-D-glucono-1,5-lactone + H+ + NADPH  (cytosol)
   Genes: WP_073298320.1

2. 6-phosphogluconolactonase, EC 3.1.1.31
   6-phospho-D-glucono-1,5-lactone + H2O -> 6-Phospho-D-gluconate + H+  (cytosol)
   Genes: WP_073296225.1

3. Phosphogluconate dehydrogenase, EC 1.1.1.44
   6-Phospho-D-gluconate + NADP+ -> CO2 + NADPH + D-Ribulose 5-phosphate  (cytosol)
   Genes: WP_073295778.1

4. Ribulose 5-phosphate 3-epimerase, EC 5.1.3.1
   D-Ribulose 5-phosphate <-> D-Xylulose 5-phosphate  (cytosol)
   Genes: WP_073297283.1

5. Transketolase, EC 2.2.1.1
   Alpha-D-Ribose 5-phosphate + D-Xylulose 5-phosphate <-> Glyceraldehyde 3-phosphate + Sedoheptulose 7-phosphate  (cytosol)
   Genes: WP_073295565.1 or WP_073297094.1

6. Transaldolase, EC 2.2.1.2
   Glyceraldehyde 3-phosphate + Sedoheptulose 7-phosphate <-> D-Erythrose 4-phosphate + D-Fructose 6-phosphate  (cytosol)

7. Transketolase, EC 2.2.1.1
   D-Erythrose 4-phosphate + D-Xylulose 5-phosphate <-> D-Fructose 6-phosphate + Glyceraldehyde 3-phosphate  (cytosol)
   Genes: WP_073295565.1 or WP_073297094.1

8. Ribose-5-phosphate isomerase, EC 5.3.1.6
   Alpha-D-Ribose 5-phosphate <-> D-Ribulose 5-phosphate  (cytosol)
   Genes: WP_073297944.1

9. Glucose 6 phosphate isomerase, EC 5.3.1.9
   D-Glucose 6-phosphate <-> Beta D glucose 6 phosphate  (cytosol)
   Genes: WP_073298544.1

Genes: WP_073298320.1, WP_073298544.1, WP_073295778.1, WP_073296225.1, WP_073297283.1, WP_073297944.1, WP_073295565.1, WP_073297094.1

Subsystem: Pentose phosphate pathway